Regulon: WRKY31 targets
Species: Arabidopsis thaliana
Database: PlantRegMap
Transcription factor gene: AT4G22070

Targets with a motif in open or footprinted chromatin (367):
AT5G08450, AT1G75335, MKS1, RAV2, AT5G64401, TPR1, AT1G67540, AT2G27590, AT4G22850, AT1G05085, NodGS, AT4G32360, AT4G00955, MS2, FH4, RLP52, NUDX27, AT1G15530, AT5G24040, AT4G38820, NSL1, AT3G58610, AT5G43520, AT5G50890, AT3G60290,
PSD2, MYB37, AT1G17330, AT2G28460, AT1G31220, AT5G44920, ALAAT2, AT1G69980, RTL1, AT1G74270, AT5G25920, YSL8, AT5G18210, AT3G62200, AT1G65850, POLA2, AT3G50210, AT5G07360, AT3G44400, FRU, ZFP8, CRK5, U2.2, AHP5, AT1G17640,
AT5G55610, DFR, AT1G25390, AT2G17760, AT5G48780, NHO1, MAP65-2, ATMND1, AT1G77765, AT3G09430, AT5G46510, AT1G10180, 2A6, UVR8, AT4G01860, AT1G51645, AT5G04320, AT2G28940, NiaP, MEK1, AT5G01445, AT5G62150, RHS19, AT1G75710, CAT2,
OXS3, AT2G41990, AT4G23720, AT4G23515, RLP13, AT5G58720, URE, LTP12, AT1G59570, KAT3, AT1G59910, FH8, AT1G21380, AT4G16162, AT5G28830, CRK10, AT1G62780, PIP5K3, AT2G19790, AT1G68940, AT4G08850, CNX5, CRK26, CER2, AT5G14020,
PSAD-2, CK1, AT1G51805, AT3G46600, PROT2, AT1G05575, MIR157c, AT5G22840, PDIL1-3, AT3G57480, OTC, AT2G04680, AT3G60286, SULTR1;1, WDR5b, MPK2, AT5G49680, AT5G36925, AT5G19750, AT3G27416, WAKL4, AT3G62080, AT5G11500, AT3G10250, CAM2,
AT1G74280, AT1G70810, TAS3, AT2G42170, AT2G39580, AT1G05700, AT1G72060, NCS1, AT3G15518, AT1G80450, AT1G51850, AT2G20562, KAC1, AT1G33610, AT1G56540, PDE337, EXPA4, AT3G15357, AT4G27740, AT1G29179, AT1G72900, AT5G39770, AT5G48770, AT5G66240, PUM23,
TOM22-V, AT3G09480, AT1G65481, BBX13, ACO2, AT4G26770, BPEp, AT4G21170, AT3G62120, AT1G10490, AT3G04721, TLP9, UXS6, AT5G57230, WRKY7, AT5G13950, AT5G43100, AT4G32870, HEMG2, AT5G53050, emb2739, PDE334, AT5G23340, AT1G69450, AT1G74440,
ADR1-L1, AT4G27852, BGLU46, RPM1, AT5G62420, AT1G18335, GCS1, AT3G58200, MEE39, AT4G30490, AT5G63200, AT5G55600, AT4G24090, CAX4, PMEPCRA, AT2G04360, AT3G11420, AT3G24518, AT3G27845, AT1G52200, AT5G01670, AT3G23175, AT3G09490, IIL1, AGD5,
AT5G08460, SAP10, ATSAC1B, AT5G35735, UPS5, AT5G66810, AT1G02030, AT2G26370, VEP1, AT1G74780, CAT8, AT3G57640, ALG10, AT5G38610, AT3G27420, AT3G28480, AT1G63350, OTP86, AT5G55131, AT3G57700, AT1G65483, AT3G47670, AT3G01730, AT3G18930, TRX5,
FKF1, AT1G48640, LHT7, ERF53, AT3G51360, MED6, AT5G40860, AT5G01980, NPR1, ATERDJ2B, ABCG42, AT5G05230, AT1G53635, GLIP5, AT1G69520, XPO1B, AT3G01740, AT3G43890, AT3G12040, CERK1, EXO70C2, AT5G11910, AT4G33985, AT5G43440, RLP2,
AT3G57760, AT3G50845, AT1G03290, SCRL21, IPK2a, AT3G55840, CBL7, DTA4, AT2G32380, AT5G11970, AT5G51400, GER1, MAPKKK14, VSR5, AT3G22060, AT2G30560, AT1G50180, SK1, AT5G09630, AT3G63360, AXR4, DABB1, AT2G29679, AT1G13470, FUR1,
WAKL2, AT5G43960, PCB2, RPL12-C, AT2G27660, LPA1, ARF1, GLP5, FUT10, AT2G40113, AT2G46915, AT2G34350, SOL1, ISU1, AT1G10340, AT1G71530, AT4G34150, AT3G04854, AT4G26550, VIK, AT5G41170, AT2G37585, AT1G02360, AT5G06590, PYD2,
AT5G39850, SOG1, AT3G47050, BSK7, ATB' GAMMA, AT5G25050, AT3G50860, AT1G55460, RIN4, GAUT6, AT3G13950, AT1G21670, CRK34, AT1G55450, CYP705A33, LECRKA4.1, AT4G03460, MEE16, SCPL19, AT4G13130, CKB3, AT1G53633, AT1G13550, AT3G60180, AT3G59926,
NADP-ME4, AT4G34360, emb1513, sks4, IWS1, AT3G09960, AT2G23450, AT5G11250, PYE, AT1G03030, AT3G48710, AT1G05020, MMD1, AT3G25510, AT2G21850, AT3G58600, CRK29, CYP705A6, PUP8, PETC, AT2G28770, HAG2, AT1G48430, TLP1, GSO1,
AT5G59990, AT1G78190, AT5G47980, AT3G48570, LOV1, AT1G19380, HAC4, AT2G28450, RBL7, AT2G21550, LUL3, AT1G35250, CHI, ABCI12, AT4G22530, ERO2, AT5G01970
